Organism: Colletotrichum musicola. Proteins placed by automatic annotation (unreviewed entries).

Other members. Genes: CMUS01_08834 (A0A8H6KAI9)

Pathway: iron-sulfur cluster biosynthesis (cofactor biosynthesis) in Colletotrichum musicola.
